Metabolic network rhea_MESFL of Mesoplasma florum (strain ATCC 33453 / NBRC 100688 / NCTC 11704 / L1) (Acholeplasma florum): one group of reactions.

- N(6)-L-threonylcarbamoyladenine synthase: adenosine(37) in tRNA + L-threonylcarbamoyladenylate <=> N(6)-L-threonylcarbamoyladenosine(37) in tRNA + AMP [generic compartment 1]. Genes: tsaD
- phosphate acyltransferase: a fatty acyl-[ACP] + phosphate <=> holo-[ACP] + an acyl phosphate [generic compartment 1]. Genes: plsX
- acyl phosphate:glycerol-3-phosphate acyltransferase: a 1-acyl-sn-glycero-3-phosphate + phosphate <=> an acyl phosphate + sn-glycerol 3-phosphate [generic compartment 1]. Genes: MFL_RS01760

Group: Transferases: acyltransferases (EC 2.3)
